Organism: Raoultella ornithinolytica B6, genome GCF_000367425.1 (Gammaproteobacteria); 1 of 25 orthologous groups of one pathway present.

- TssD, Type VI secretion system tube protein TssD/Hcp (COG3157): RORB6_RS14500 (WP_015585132.1, 160 aa), RORB6_RS16045 (WP_015585275.1, 161 aa), RORB6_RS22010 (WP_015585690.1, 159 aa), RORB6_RS23090 (WP_015585791.1, 163 aa)
Not found in this genome: TssA (COG3515), TssB (COG3516), TssC (COG3517), TssE (COG3518), TssF (COG3519), TssG (COG3520), TssI (COG3501), TssJ (COG3521), TssK (COG3522), TssL (COG3455), TssM (COG3523), TssN (COG6047), TssO (COG6048), Fha1 (COG3456), PAAR (COG4104), TagF (COG3913), TagJ (COG4455), TagO (COG6040), Tai4 (COG6045), Tsi6 (COG6042), Tsi6 (COG6043), TsiV (COG6046), Tae4 (COG6044), VasL (COG6041)

Pathway or system: Type VI secretion system.
